Pyridoxine 5'-phosphate biosynthesis in Flavobacterium aquatile LMG 4008 = ATCC 11947

Class: Cofactor biosynthesis. Proteins placed by automatic annotation (unreviewed entries).

Sub-pathway: pyridoxine 5'-phosphate from D-erythrose 4-phosphate
Step 3 of 5: phosphoserine transaminase (EC 2.6.1.52). Genes: serC (LG45_08635, A0A095SVC1)
  4-(phosphooxy)-L-threonine + 2-oxoglutarate = (R)-3-hydroxy-2-oxo-4-phosphooxybutanoate + L-glutamate [RHEA:16573]
  O-phospho-L-serine + 2-oxoglutarate = 3-phosphooxypyruvate + L-glutamate [RHEA:14329]
Step 5 of 5: pyridoxine 5'-phosphate synthase (EC 2.6.99.2). Genes: pdxJ (LG45_00065, A0A095SXD0)
  3-amino-2-oxopropyl phosphate + 1-deoxy-D-xylulose 5-phosphate = pyridoxine 5'-phosphate + phosphate + 2 H2O + H(+) [RHEA:15265]
